A KEGG organism pathway
Organism: Paenibacillus borealis (Prokaryotes > Bacteria > Bacilli > Paenibacillus)
The steps and any description are KEGG's general ones. This genome's genes are matched to them by orthology.

Reaction sequence 1:
Step 1: L-Aspartate => 4-Phospho-L-aspartate. ATP + L-Aspartate <=> ADP + 4-Phospho-L-aspartate (R00480, EC 2.7.2.4). Catalysed by aspartate kinase: PBOR_21190, PBOR_24630.
Step 2: 4-Phospho-L-aspartate => L-Aspartate 4-semialdehyde. L-Aspartate 4-semialdehyde + Orthophosphate + NADP+ <=> 4-Phospho-L-aspartate + NADPH + H+ (R02291, EC 1.2.1.11). Catalysed by aspartate-semialdehyde dehydrogenase: PBOR_16140.
Step 3: L-Aspartate 4-semialdehyde => (2S,4S)-4-Hydroxy-2,3,4,5-tetrahydrodipicolinate. L-Aspartate 4-semialdehyde + Pyruvate <=> (2S,4S)-4-Hydroxy-2,3,4,5-tetrahydrodipicolinate + H2O (R10147, EC 4.3.3.7). Catalysed by 4-hydroxy-tetrahydrodipicolinate synthase: PBOR_21050, PBOR_21185, PBOR_27845, PBOR_30750.
Step 4: (2S,4S)-4-Hydroxy-2,3,4,5-tetrahydrodipicolinate => 2,3,4,5-Tetrahydrodipicolinate. 2,3,4,5-Tetrahydrodipicolinate + NAD+ + H2O <=> (2S,4S)-4-Hydroxy-2,3,4,5-tetrahydrodipicolinate + NADH + H+ (R04198, EC 1.17.1.8). Catalysed by 4-hydroxy-tetrahydrodipicolinate reductase: PBOR_23165. Alternatively: 2,3,4,5-Tetrahydrodipicolinate + NADP+ + H2O <=> (2S,4S)-4-Hydroxy-2,3,4,5-tetrahydrodipicolinate + NADPH + H+ (R04199, EC 1.17.1.8). Catalysed by 4-hydroxy-tetrahydrodipicolinate reductase: PBOR_23165.
Step 5: 2,3,4,5-Tetrahydrodipicolinate <=> LL-2,6-Diaminoheptanedioate. LL-2,6-Diaminoheptanedioate + 2-Oxoglutarate <=> 2,3,4,5-Tetrahydrodipicolinate + L-Glutamate + H2O (R07613, EC 2.6.1.83). Catalysed by LL-diaminopimelate aminotransferase: PBOR_19915, PBOR_27085.
Step 6: LL-2,6-Diaminoheptanedioate <=> meso-2,6-Diaminoheptanedioate (R02735, EC 5.1.1.7). Catalysed by diaminopimelate epimerase: PBOR_15610.
Step 7: meso-2,6-Diaminoheptanedioate => L-Lysine. meso-2,6-Diaminoheptanedioate <=> L-Lysine + CO2 (R00451, EC 4.1.1.20). Catalysed by diaminopimelate decarboxylase: PBOR_23620.

Reaction sequence 2 (genes listed for only part of it):
Step 1: L-Aspartate => 4-Phospho-L-aspartate. Reaction R00480 (PBOR_21190, PBOR_24630), as in step 1 of reaction sequence 1.
Step 2: 4-Phospho-L-aspartate => L-Aspartate 4-semialdehyde. Reaction R02291 (PBOR_16140), as in step 2 of reaction sequence 1.
Step 3: L-Aspartate 4-semialdehyde => (2S,4S)-4-Hydroxy-2,3,4,5-tetrahydrodipicolinate. Reaction R10147 (PBOR_21050, PBOR_21185, PBOR_27845, PBOR_30750), as in step 3 of reaction sequence 1.
Step 4: (2S,4S)-4-Hydroxy-2,3,4,5-tetrahydrodipicolinate => 2,3,4,5-Tetrahydrodipicolinate. Reaction R04198 (PBOR_23165), as in step 4 of reaction sequence 1. Alternatively: Reaction R04199 (PBOR_23165), as in step 4 of reaction sequence 1.
Step 5: 2,3,4,5-Tetrahydrodipicolinate => N-Succinyl-2-L-amino-6-oxoheptanedioate. Reaction R04365. No gene is listed for this step.
Step 6: N-Succinyl-2-L-amino-6-oxoheptanedioate <=> N-Succinyl-LL-2,6-diaminoheptanedioate. N-Succinyl-LL-2,6-diaminoheptanedioate + 2-Oxoglutarate <=> N-Succinyl-2-L-amino-6-oxoheptanedioate + L-Glutamate (R04475, EC 2.6.1.17). Catalysed by acetylornithine/N-succinyldiaminopimelate aminotransferase: PBOR_33445.
Step 7: N-Succinyl-LL-2,6-diaminoheptanedioate => LL-2,6-Diaminoheptanedioate. N-Succinyl-LL-2,6-diaminoheptanedioate + H2O <=> Succinate + LL-2,6-Diaminoheptanedioate (R02734, EC 3.5.1.18). Catalysed by succinyl-diaminopimelate desuccinylase: PBOR_12630, PBOR_23810.
Step 8: LL-2,6-Diaminoheptanedioate <=> meso-2,6-Diaminoheptanedioate. Reaction R02735 (PBOR_15610), as in step 6 of reaction sequence 1.
Step 9: meso-2,6-Diaminoheptanedioate => L-Lysine. Reaction R00451 (PBOR_23620), as in step 7 of reaction sequence 1.

Further reactions:
* 2-Oxoadipate <=> L-2-Aminoadipate. L-2-Aminoadipate + 2-Oxoglutarate <=> 2-Oxoadipate + L-Glutamate (R01939, EC 2.6.1.39). Catalysed by 2-aminoadipate transaminase: PBOR_10740, PBOR_27395.
* L-2-Amino-6-oxoheptanedioate <=> meso-2,6-Diaminoheptanedioate. meso-2,6-Diaminoheptanedioate + NADP+ + H2O <=> L-2-Amino-6-oxoheptanedioate + Ammonia + NADPH + H+ (R02755, EC 1.4.1.16). Catalysed by diaminopimelate dehydrogenase: PBOR_16600.
* meso-2,6-Diaminoheptanedioate => UDP-N-acetylmuramoyl-L-alanyl-gamma-D-glutamyl-meso-2,6-diaminopimelate. ATP + UDP-N-acetylmuramoyl-L-alanyl-D-glutamate + meso-2,6-Diaminoheptanedioate <=> ADP + Orthophosphate + UDP-N-acetylmuramoyl-L-alanyl-gamma-D-glutamyl-meso-2,6-diaminopimelate (R02788, EC 6.3.2.13). Catalysed by UDP-N-acetylmuramoyl-L-alanyl-D-glutamate--2,6-diaminopimelate ligase: PBOR_27215.
* UDP-N-acetylmuramoyl-L-alanyl-gamma-D-glutamyl-meso-2,6-diaminopimelate => UDP-N-acetylmuramoyl-L-alanyl-D-glutamyl-6-carboxy-L-lysyl-D-alanyl-D-alanine. ATP + UDP-N-acetylmuramoyl-L-alanyl-gamma-D-glutamyl-meso-2,6-diaminopimelate + D-Alanyl-D-alanine <=> ADP + Orthophosphate + UDP-N-acetylmuramoyl-L-alanyl-D-glutamyl-6-carboxy-L-lysyl-D-alanyl-D-alanine (R04617, EC 6.3.2.10). Catalysed by UDP-N-acetylmuramoyl-tripeptide--D-alanyl-D-alanine ligase: PBOR_27210.
* L-Homoserine <=> L-Aspartate 4-semialdehyde. L-Homoserine + NAD+ <=> L-Aspartate 4-semialdehyde + NADH + H+ (R01773, EC 1.1.1.3). Catalysed by homoserine dehydrogenase: PBOR_28465.
* L-Homoserine <=> L-Aspartate 4-semialdehyde. L-Homoserine + NADP+ <=> L-Aspartate 4-semialdehyde + NADPH + H+ (R01775, EC 1.1.1.3). Catalysed by homoserine dehydrogenase: PBOR_28465.

This pathway is Lysine biosynthesis - Paenibacillus borealis.
KEGG pathway pbd00300
Class: Metabolism > Amino acid metabolism

Modules complete in this genome:
* Lysine biosynthesis, DAP dehydrogenase pathway, aspartate => lysine (M00526)
* Lysine biosynthesis, DAP aminotransferase pathway, aspartate => lysine (M00527)
